Target: Gm44505
Organism: Mus musculus (translated from human by orthology)
Identifier: E0CY81

Regulation collected from pathway and interaction resources:
- Atr acts on Gm44505 [SPIKE; PMID 17478428]
- Ar (Androgen receptor) regulates transcription of Gm44505 [HTRIdb; PMID 20610535]
- Foxp3 (Forkhead box protein P3) regulates transcription of Gm44505 [HTRIdb; PMID 20554955]
- Transcription factors without a cited paper, each induces transcription of Gm44505: Sox10 [TFactS]
- Binding partners, no direction known: Crbn [BioGRID, HINT; PMID 28530236, 30190590]; Rnps1 [HINT, SPIKE; PMID 17353931, 33961781, 17145710]